CDP-diacylglycerol biosynthesis in Photobacterium gaetbulicola Gung47

Class: Phospholipid metabolism. Proteins placed by automatic annotation (unreviewed entries).

Sub-pathway: CDP-diacylglycerol from sn-glycerol 3-phosphate
Step 1 of 3: glycerol-3-phosphate 1-O-acyltransferase (EC 2.3.1.15). Genes: plsB (H744_2c0428, A0A0C5WQ46)
  sn-glycerol 3-phosphate + an acyl-CoA = a 1-acyl-sn-glycero-3-phosphate + CoA [RHEA:15325]
Step 2 of 3: 1-acylglycerol-3-phosphate O-acyltransferase (EC 2.3.1.51). Genes: H744_1c0511 (A0A0C5W2B5), H744_2c3318 (A0A0C5X3H7)
  a 1-acyl-sn-glycero-3-phosphate + an acyl-CoA = a 1,2-diacyl-sn-glycero-3-phosphate + CoA [RHEA:19709]
Step 3 of 3: phosphatidate cytidylyltransferase (EC 2.7.7.41). Genes: H744_2c0928 (A0A0C5WRC9)
  a 1,2-diacyl-sn-glycero-3-phosphate + CTP + H(+) = a CDP-1,2-diacyl-sn-glycerol + diphosphate [RHEA:16229]
